# Nucleotide metabolism > purines > catabolism > xanthine dehydrogenase (XDH)

Organism: Glycine max
Source: MapMan bin assignment (PLAZA 5.0)

Genes assigned to this bin (2):
- LOC100816689 (xanthine dehydrogenase 1)
- LOC100800309 (xanthine dehydrogenase 1)

Identifier: 6.1.5.4
Parent bin: Nucleotide metabolism > purines > catabolism
